Tetrahydrofolate interconversion in Bradyrhizobium icense

Class: One-carbon metabolism. Proteins placed by automatic annotation (unreviewed entries).

Member: glycine hydroxymethyltransferase (EC 2.1.2.1); D-alanine 2-hydroxymethyltransferase (EC 2.1.2.7). Genes: glyA (LMTR13_18315, A0A1B1UGH8)
  (6R)-5,10-methylene-5,6,7,8-tetrahydrofolate + glycine + H2O = (6S)-5,6,7,8-tetrahydrofolate + L-serine [RHEA:15481]
  (6R)-5,10-methylene-5,6,7,8-tetrahydrofolate + D-alanine + H2O = 2-methylserine + (6S)-5,6,7,8-tetrahydrofolate [RHEA:10064]
Member: methylenetetrahydrofolate reductase (NADH) (EC 1.5.1.54); methylenetetrahydrofolate reductase [NAD(P)H] (EC 1.5.1.20). Genes: LMTR13_35365 (A0A1B1UP98)
  (6S)-5-methyl-5,6,7,8-tetrahydrofolate + NAD(+) = (6R)-5,10-methylene-5,6,7,8-tetrahydrofolate + NADH + H(+) [RHEA:19821]
Member: methenyltetrahydrofolate cyclohydrolase (EC 3.5.4.9); methylenetetrahydrofolate dehydrogenase (NADP(+)) (EC 1.5.1.5). Genes: folD (LMTR13_38170, A0A1B1UQN8)
  (6R)-5,10-methenyltetrahydrofolate + H2O = (6R)-10-formyltetrahydrofolate + H(+) [RHEA:23700]
  (6R)-5,10-methylene-5,6,7,8-tetrahydrofolate + NADP(+) = (6R)-5,10-methenyltetrahydrofolate + NADPH [RHEA:22812]
